Organism: Solanum lycopersicum
Source: MapMan bin assignment (PLAZA 5.0)

Genes assigned to this bin (3):
- LOC778317 (V-type proton ATPase subunit e-like)
- Solyc12g098720.3
- LOC101256222 (V-type proton ATPase subunit e1-like)

MapMan bin: Solute transport > primary active transport > V-type ATPase complex > membrane V0 subcomplex > subunit e
Identifier: 24.1.1.1.4
Parent bin: Solute transport > primary active transport > V-type ATPase complex > membrane V0 subcomplex
